Protein biosynthesis > ribosome biogenesis > ribosome assembly
Olea europaea, MapMan bin assignment (PLAZA 5.0)

Identifier: 17.1.4
Parent bin: Protein biosynthesis > ribosome biogenesis
Child terms with annotated genes: Protein biosynthesis > ribosome biogenesis > ribosome assembly > ribosomal protein arginine N-methyltransferase (PRMT3) (1)

Protein biosynthesis > ribosome biogenesis > ribosome assembly > ribosomal protein arginine N-methyltransferase (PRMT3) (1):
- Oeu013078.1
